7,8-dihydroneopterin triphosphate biosynthesis in Lampropedia cohaerens

Class: Cofactor biosynthesis. Proteins placed by automatic annotation (unreviewed entries).

Sub-pathway: 7,8-dihydroneopterin triphosphate from GTP
Step 1 of 1: GTP cyclohydrolase I (EC 3.5.4.16). Genes: AAV94_04135 (A0A0U1Q1C9)
  GTP + H2O = 7,8-dihydroneopterin 3'-triphosphate + formate + H(+) [RHEA:17473]
